A KEGG organism pathway
Organism: Methylobacterium nodulans (Prokaryotes > Bacteria > Alphaproteobacteria > Methylobacterium)
Projected from a reference pathway through KEGG orthologs, so not all of it need apply to this organism.

[Genes]
Mnod_5536: flagellar hook-basal body complex protein FliE [K02408]
Mnod_6057: flagellar M-ring protein FliF [K02409]
Mnod_6058: flagellar motor switch protein FliG [K02410]
Mnod_6059: putative flagellar assembly protein FliH [K02411]
Mnod_3621: ATPase FliI/YscN [K02412; EC 7.4.2.8]
Mnod_3620: flagellar export protein FliJ [K02413]
Mnod_6064: flagellar hook-length control protein [K02414]
Mnod_4714: flagellar basal body-associated protein FliL [K02415]
Mnod_4715: flagellar motor switch protein FliM [K02416]
Mnod_6060: flagellar motor switch protein FliN [K02417]
Mnod_6294: surface presentation of antigens (SPOA) protein [K02417]
Mnod_5539: conserved hypothetical protein [K02418]
Mnod_5540: flagellar biosynthetic protein FliP [K02419]
Mnod_5535: flagellar biosynthetic protein FliQ [K02420]
Mnod_5534: flagellar biosynthetic protein FliR [K02421]
Mnod_3613: flagellar biosynthesis protein FlhA [K02400]
Mnod_5533: flagellar biosynthetic protein FlhB [K02401]
Mnod_4711: flagella basal body P-ring formation protein FlgA [K02386]
Mnod_5538: flagellar basal body rod protein [K02387]
Mnod_4524: flagellar basal body rod protein [K02387]
Mnod_5537: flagellar basal-body rod protein FlgC [K02388]
Mnod_6063: flagellar hook capping protein [K02389]
Mnod_2310: flagellar basal body FlaE domain protein [K02390]
Mnod_4713: flagellar basal body rod protein [K02391]
Mnod_4712: flagellar basal-body rod protein FlgG [K02392]
Mnod_4710: flagellar L-ring protein [K02393]
Mnod_4706: flagellar P-ring protein [K02394]
Mnod_4705: conserved hypothetical protein [K02395]
Mnod_2311: flagellar hook-associated protein FlgK [K02396]
Mnod_2312: conserved hypothetical protein [K02397]
Mnod_6936: conserved hypothetical protein [K02406]
Mnod_4559: MotA/TolQ/ExbB proton channel [K02556]
Mnod_4541: OmpA/MotB domain protein [K02557]
Mnod_4558: OmpA/MotB domain protein [K02557]
Mnod_7520: RNA polymerase, sigma 70 subunit, RpoD [K03086]
Mnod_1144: RNA polymerase, sigma 54 subunit, RpoN [K03092]
Mnod_3935: RNA polymerase, sigma 54 subunit, RpoN [K03092]
Mnod_6061: two component, sigma54 specific, transcriptional regulator, Fis family [K10943]

This pathway is Flagellar assembly - Methylobacterium nodulans.
KEGG pathway mno02040
Class: Cellular Processes > Cell motility
